Glutathione metabolism in [Ruminococcus] faecis (metagenomic species pangenome msp_0152)
Subsystem of Gut microbiome atlas model msp_0152, a genome-scale metabolic model of [Ruminococcus] faecis (metagenomic species pangenome msp_0152). It holds 4 reactions.
The model file names no subsystems; reactions are grouped by the subsystem or pathway that their identifiers have in BiGG, VMH, KEGG or MetaCyc, so a group may be only a fragment of its pathway.

1. Isocitrate:NADP+ oxidoreductase (decarboxylating), EC 1.1.1.42
   NADP + Isocitrate -> NADPH + CO2 + 2-Oxoglutarate  (cytosol)

2. glutathione hydralase (periplasmic), EC 2.3.2.2, 3.4.11.4
   H2O + GSH <-> L-Glutamate + Cys-Gly  (cytosol)

3. membrane alanyl aminopeptidase, EC 3.4.11.2, 3.4.11.1, 3.4.11.23, 3.4.13.3
   H2O + Cys-Gly <-> Glycine + L-Cysteine  (cytosol)

4. S-adenosylmethioninamine:cadaverine 3-aminopropyltransferase, EC 2.5.1.16
   S-Adenosylmethioninamine + Cadaverine -> H+ + 5-Methylthioadenosine + Aminopropylcadaverine  (cytosol)